Photosynthesis > calvin cycle > ribulose-1,5-bisphosphat carboxylase/oxygenase (RuBisCo) activity > RuBisCo assembly > CPN60 assembly chaperone complex > CPN60a component
Chondrus crispus, MapMan bin assignment (Mercator4 X4, Ensembl Plants 39)

Identifier: 1.2.1.2.1.1
Parent bin: Photosynthesis > calvin cycle > ribulose-1,5-bisphosphat carboxylase/oxygenase (RuBisCo) activity > RuBisCo assembly > CPN60 assembly chaperone complex

Genes assigned to this bin (2):
- groEL (60 kDa chaperonin)
- CHC_T00010148001 (Chaperonine 60)
